Protein translocation > chloroplast > thylakoid membrane Sec1 translocation system > component SecA1
Prasinoderma coloniale, MapMan bin assignment (PLAZA 5.0)

Identifier: 23.1.5.1
Parent bin: Protein translocation > chloroplast > thylakoid membrane Sec1 translocation system

Genes assigned to this bin (1):
- PRCOL_00000237
